1,6-anhydro-N-acetylmuramate degradation in Gluconacetobacter liquefaciens

Class: Amino-sugar metabolism. Proteins placed by automatic annotation (unreviewed entries).

Member: anhydro-N-acetylmuramic acid kinase (EC 2.7.1.170). Genes: anmK (C7453_10650, A0A370G098)
  1,6-anhydro-N-acetyl-beta-muramate + ATP + H2O = N-acetyl-D-muramate 6-phosphate + ADP + H(+) [RHEA:24952]
